A KEGG organism pathway
Organism: Methanimicrococcus stummii (Prokaryotes > Archaea > Methanobacteriota > Methanimicrococcus)
Genes are placed on KEGG's reference pathway by orthology. The organism may not use every step.

Genes:
- MmiEs2_01990: hypothetical protein [K07462; EC 3.1.-.-]
- MmiEs2_16480: hypothetical protein [K03655; EC 5.6.2.4]
- polC (MmiEs2_12300): DNA polymerase III PolC-type [K02342; EC 2.7.7.7]
- MmiEs2_14350: hypothetical protein [K07466]

The pathway described above: Homologous recombination - Methanimicrococcus stummii
KEGG pathway mees03440
Class: Genetic Information Processing > Replication and repair

Homologous recombination (HR) is essential for the accurate repair of DNA double-strand breaks (DSBs), potentially lethal lesions. HR takes place in the late S-G2 phase of the cell cycle and involves the generation of a single-stranded region of DNA, followed by strand invasion, formation of a Holliday junction, DNA synthesis using the intact strand as a template, branch migration and resolution. It is investigated that RecA/Rad51 family proteins play a central role. The breast cancer susceptibility protein Brca2 and the RecQ helicase BLM (Bloom syndrome mutated) are tumor suppressors that maintain genome integrity, at least in part, through HR.
